Glycine biosynthesis in Mycetocola reblochoni REB411

Class: Amino-acid biosynthesis. Proteins placed by automatic annotation (unreviewed entries).

Sub-pathway: glycine from L-serine
Step 1 of 1: glycine hydroxymethyltransferase (EC 2.1.2.1). Genes: glyA (FM119_07545, A0A1R4JHB2)
  (6R)-5,10-methylene-5,6,7,8-tetrahydrofolate + glycine + H2O = (6S)-5,6,7,8-tetrahydrofolate + L-serine [RHEA:15481]
